Organism: Clavibacter michiganensis. Proteins placed by automatic annotation (unreviewed entries).

Sub-pathway: L-alanine and anthranilate from L-kynurenine
Step 1 of 1: kynureninase (EC 3.7.1.3). Genes: kynU (BFL37_11050, A0A251YJK9)
  3-hydroxy-L-kynurenine + H2O = 3-hydroxyanthranilate + L-alanine + H(+) [RHEA:25143]
  L-kynurenine + H2O = anthranilate + L-alanine + H(+) [RHEA:16813]

Pathway: L-kynurenine degradation (amino-acid degradation) in Clavibacter michiganensis.
